Organism: Aspergillus mulundensis. Proteins placed by automatic annotation (unreviewed entries).

Sub-pathway: L-valine from pyruvate
Step 1 of 4: acetolactate synthase (EC 2.2.1.6). Genes: DSM5745_03037 (A0A3D8SJ79)
  2 pyruvate + H(+) = (2S)-2-acetolactate + CO2 [RHEA:25249]
Step 2 of 4: ketol-acid reductoisomerase (NADP(+)) (EC 1.1.1.86); ketol-acid reductoisomerase [NAD(P)(+)] (EC 1.1.1.383). Genes: DSM5745_09234 (A0A3D8R095)
  (2R)-2,3-dihydroxy-3-methylbutanoate + NADP(+) = (2S)-2-acetolactate + NADPH + H(+) [RHEA:22068]
  (2R,3R)-2,3-dihydroxy-3-methylpentanoate + NADP(+) = (S)-2-ethyl-2-hydroxy-3-oxobutanoate + NADPH + H(+) [RHEA:13493]
Step 3 of 4: dihydroxy-acid dehydratase (EC 4.2.1.9). Genes: DSM5745_02045 (A0A3D8SVF0), DSM5745_00886 (A0A3D8T4X2)
  (2R)-2,3-dihydroxy-3-methylbutanoate = 3-methyl-2-oxobutanoate + H2O [RHEA:24809]
  (2R,3R)-2,3-dihydroxy-3-methylpentanoate = (S)-3-methyl-2-oxopentanoate + H2O [RHEA:27694]

Not placed at a step:
Other members. Genes: DSM5745_11567 (A0A3D8Q5G3)

Pathway: L-valine biosynthesis (amino-acid biosynthesis) in Aspergillus mulundensis.
